Organism: Solanum lycopersicum
Source: MapMan bin assignment (PLAZA 5.0)

Genes assigned to this bin (1):
- LOC101259252 (protein SAR DEFICIENT 4)

MapMan bin: External stimuli response > pathogen > defense mechanisms > systemic acquired resistance (SAR) > pipecolic acid metabolism > cyclodeaminase (SARD4)
Identifier: 26.9.3.1.5.2
Parent bin: External stimuli response > pathogen > defense mechanisms > systemic acquired resistance (SAR) > pipecolic acid metabolism
